Organism: Streptococcus pneumoniae TIGR4
Source: SPNE170187Cyc 17.0 (computationally predicted pathway/genome database)

Reactions in order:
1. 5-phospho-α-D-ribose 1-diphosphate + L-glutamine + H2O => 5-phospho-β-D-ribosyl-amine + diphosphate + L-glutamate (EC 2.4.2.14)
   enzyme: amidophosphoribosyltransferase, encoded by SP_0046; located in cytoplasm
2. 5-phospho-β-D-ribosyl-amine + ATP + glycine => H+ + ADP + phosphate + 5-phospho-ribosyl-glycineamide (EC 6.3.4.13)
   enzyme: phosphoribosylamine--glycine ligase, encoded by SP_0051; located in cytoplasm
3. 10-formyl-tetrahydrofolate + 5-phospho-ribosyl-glycineamide => H+ + tetrahydrofolate + 5'-phosphoribosyl-N-formylglycineamide (EC 2.1.2.2)
   enzyme: phosphoribosylglycinamide formyltransferase, encoded by purN (SP_0048); located in cytoplasm
4. ATP + 5'-phosphoribosyl-N-formylglycineamide + L-glutamine + H2O => H+ + L-glutamate + ADP + phosphate + 5-phosphoribosyl-N-formylglycineamidine (EC 6.3.5.3)
   enzyme: phosphoribosylformylglycinamidine synthase, encoded by SP_0045; located in cytoplasm
5. ATP + 5-phosphoribosyl-N-formylglycineamidine => H+ + ADP + phosphate + 5-amino-1-(5-phospho-D-ribosyl)imidazole (EC 6.3.3.1)
   enzyme: phosphoribosylaminoimidazole synthetase, encoded by SP_0047; located in cytoplasm

Genes (5): SP_0046, SP_0051, purN, SP_0045, SP_0047

Pathway name: 5-aminoimidazole ribonucleotide biosynthesis I

Identifier: PWY-6121
Pathway class: 5-Aminoimidazole Ribonucleotide Biosynthesis
Part of: superpathway of 5-aminoimidazole ribonucleotide biosynthesis; purine nucleotides de novo biosynthesis II
Linked pathways: 5-amino-1-(5-phospho-D-ribosyl)imidazole -> purine nucleotides de novo biosynthesis I -> purine nucleotides de novo biosynthesis II -> superpathway of thiamin diphosphate biosynthesis I
Evidence: computational
